Organism: Leucopsar rothschildi. Proteins placed by automatic annotation (unreviewed entries).

Sub-pathway: D-glyceraldehyde 3-phosphate and acetaldehyde from 2-deoxy-alpha-D-ribose 1-phosphate
Step 2 of 2: deoxyribose-phosphate aldolase (EC 4.1.2.4). Genes: Dera (LEUROT_R14125, A0A7K8EUW6)
  2-deoxy-D-ribose 5-phosphate = D-glyceraldehyde 3-phosphate + acetaldehyde [RHEA:12821]

Pathway: 2-deoxy-D-ribose 1-phosphate degradation (carbohydrate degradation) in Leucopsar rothschildi.
